Organism: Methylobacterium soli. Proteins placed by automatic annotation (unreviewed entries).

Sub-pathway: succinyl-CoA from propanoyl-CoA
Step 1 of 3: propionyl-CoA carboxylase (EC 6.4.1.3). Genes: F6X53_00185 (A0A6L3T7W6)
  propanoyl-CoA + hydrogencarbonate + ATP = (S)-methylmalonyl-CoA + ADP + phosphate + H(+) [RHEA:23720]

Pathway: propanoyl-CoA degradation (metabolic intermediate metabolism) in Methylobacterium soli.
